External stimuli response > virus
Oryza brachyantha, MapMan bin assignment (PLAZA 5.0)

Identifier: 26.11
Parent bin: External stimuli response
Child terms with annotated genes: External stimuli response > virus > virus movement (1); External stimuli response > virus > tobamovirus multiplication (7); External stimuli response > virus > virus infection (2)

External stimuli response > virus > virus movement (1):
OB04G27080

External stimuli response > virus > tobamovirus multiplication (7):
LOC102712053, LOC102707508, LOC102712613, LOC102718435, OB10G24130, LOC102711552, LOC102707101

External stimuli response > virus > virus infection (2):
- LOC102703281 (protein BTR1)
- LOC102705176 (protein ESSENTIAL FOR POTEXVIRUS ACCUMULATION 1)
